L-threonine degradation via propanoate pathway in Escherichia coli O139:H28 str. E24377A

Class: Amino-acid degradation. Proteins placed by automatic annotation (unreviewed entries).

Sub-pathway: propanoate from L-threonine
Step 1 of 4: threonine ammonia-lyase (EC 4.3.1.19); L-serine ammonia-lyase (EC 4.3.1.17). Genes: tdcB (EcE24377A_3591, A7ZS07)
  L-threonine = 2-oxobutanoate + NH4(+) [RHEA:22108]
  L-serine = pyruvate + NH4(+) [RHEA:19169]
Step 4 of 4: propionate kinase (EC 2.7.2.15). Genes: tdcD (EcE24377A_3589, A7ZS05)
  propanoate + ATP = propanoyl phosphate + ADP [RHEA:23148]
